MapMan bin: Cellular respiration > glycolysis > cytosolic glycolysis > phosphofructokinase activities > ATP-dependent phosphofructokinase
Species: Lupinus albus
Database: MapMan bin assignment (PLAZA 5.0)
Identifier: 2.1.1.1.1
Parent bin: Cellular respiration > glycolysis > cytosolic glycolysis > phosphofructokinase activities

Genes assigned to this bin (6):
Lalb_Chr02g0150821 Lalb_Chr11g0064581 Lalb_Chr14g0375211 Lalb_Chr16g0390971 Lalb_Chr22g0349871 Lalb_Chr23g0269751
